# Acarbose and validamycin biosynthesis - Erwinia tracheiphila
KEGG pathway etp00525
Organism: Erwinia tracheiphila (Prokaryotes > Bacteria > Enterobacteria > Erwinia)
Derived from the reference map by orthology, which does not show that the pathway is active here.
Only part of this genome's gene assignments is listed here.
Class: Metabolism > Biosynthesis of other secondary metabolites

Reactions:
D-Glucose 1-phosphate => dTDP-glucose. dTTP + D-Glucose 1-phosphate <=> Diphosphate + dTDP-glucose (R02328, EC 2.7.7.24). Catalysed by glucose-1-phosphate thymidylyltransferase: rfbA (LU633_16535).
dTDP-glucose => dTDP-4-oxo-6-deoxy-D-glucose. dTDP-glucose <=> dTDP-4-oxo-6-deoxy-D-glucose + H2O (R06513, EC 4.2.1.46). Catalysed by dTDP-glucose 4,6-dehydratase: rfbB (LU633_16545).
